Organism: Aurantiacibacter zhengii. Proteins placed by automatic annotation (unreviewed entries).

Member: molybdopterin synthase (EC 2.8.1.12). Genes: D2V07_03490 (A0A418NXE3)
  2 [molybdopterin-synthase sulfur-carrier protein]-C-terminal-Gly-aminoethanethioate + cyclic pyranopterin phosphate + H2O = molybdopterin + 2 [molybdopterin-synthase sulfur-carrier protein]-C-terminal Gly-Gly + 2 H(+) [RHEA:26333]
Member: molybdopterin molybdotransferase (EC 2.10.1.1). Genes: D2V07_00410 (A0A418NVX7)
  adenylyl-molybdopterin + molybdate = Mo-molybdopterin + AMP + H(+) [RHEA:35047]
Member: GTP 3',8-cyclase (EC 4.1.99.22). Genes: moaA (D2V07_03500, A0A418NXI1)
  GTP + AH2 + S-adenosyl-L-methionine = (8S)-3',8-cyclo-7,8-dihydroguanosine 5'-triphosphate + 5'-deoxyadenosine + L-methionine + A + H(+) [RHEA:49576]
Member: cyclic pyranopterin monophosphate synthase (EC 4.6.1.17). Genes: moaC (D2V07_00415, A0A418NW00)
  (8S)-3',8-cyclo-7,8-dihydroguanosine 5'-triphosphate = cyclic pyranopterin phosphate + diphosphate [RHEA:49580]
Other members. Genes: moaB (D2V07_00020, A0A418NVU2)

Pathway: molybdopterin biosynthesis (cofactor biosynthesis) in Aurantiacibacter zhengii.
